Organism: Homo sapiens
Evidence: text mining, prediction, high-throughput screens or automatic expansion of pathway diagrams; not curated as such by hand

Text-mined or predicted regulation:
1. Transcription factors without a cited paper, each regulates transcription of [this gene product]: E2F1, EGR1, HNF4A [PAZAR, DoRothEA confidence D]; ESR1 [JASPAR, PAZAR, DoRothEA confidence C]

Target: CUL7
Identifier: Q14999
Protein name: Cullin-7